Selenocysteinyl-tRNA(Sec) biosynthesis in Kribbella flavida DSM 17836

Class: Aminoacyl-tRNA biosynthesis. Proteins placed by automatic annotation (unreviewed entries).

Sub-pathway: L-seryl-tRNA(Sec) from L-serine and tRNA(Sec)
Step 1 of 1: serine--tRNA ligase (EC 6.1.1.11). Genes: serS (Kfla_0202, D2PS00)
  tRNA(Sec) + L-serine + ATP = L-seryl-tRNA(Sec) + AMP + diphosphate + H(+) [RHEA:42580]
  tRNA(Ser) + L-serine + ATP = L-seryl-tRNA(Ser) + AMP + diphosphate + H(+) [RHEA:12292]
